AGORA2 Bacillus pseudofirmus OF4: Phenylalanine metabolism
Organism: Bacillus pseudofirmus OF4
13 reactions and 19 genes.

1. 3-deoxy-D-arabino-heptulosonate 7-phosphate synthetase, EC 4.1.2.15
   D-Erythrose 4-phosphate + H2O + Phosphoenolpyruvate => 2-Dehydro-3-deoxy-D-arabino-heptonate 7-phosphate + phosphate  (cytosol)
   Genes: unknown gene and g.1270.peg.3257 and unknown gene
   MetaNetX MNXR1486

2. 3-dehydroquinate synthase, EC 4.2.3.4
   2-Dehydro-3-deoxy-D-arabino-heptonate 7-phosphate => 3-Dehydroquinate + phosphate  (cytosol)
   Genes: g.1270.peg.2962
   MetaNetX MNXR1594

3. 3-dehydroquinate dehydratase, irreversible, EC 4.2.1.10
   3-Dehydroquinate => 3-Dehydroshikimate + H2O  (cytosol)
   Genes: g.1270.peg.2827
   MetaNetX MNXR55233

4. shikimate dehydrogenase, EC 1.1.1.25
   3-Dehydroshikimate + H+ + NADPH <=> NADP+ + Shikimate  (cytosol)
   Genes: g.1270.peg.1816
   MetaNetX MNXR55917

5. shikimate kinase, EC 2.7.1.71
   ATP + Shikimate => ADP + H+ + Shikimate 5-phosphate  (cytosol)
   Genes: 398511.4.333_1.peg
   MetaNetX MNXR4842

6. 3-phosphoshikimate 1-carboxyvinyltransferase, EC 2.5.1.19
   Phosphoenolpyruvate + Shikimate 5-phosphate <=> 5-O-(1-Carboxyvinyl)-3-phosphoshikimate + phosphate  (cytosol)
   Genes: 398511.4.3032_6.peg
   MetaNetX MNXR4464

7. chorismate synthase, EC 4.2.3.5
   5-O-(1-Carboxyvinyl)-3-phosphoshikimate => chorismate + phosphate  (cytosol)
   Genes: 398511.4.3021_9.peg
   MetaNetX MNXR1160

8. chorismate mutase, EC 5.4.99.5
   chorismate => Prephenate  (cytosol)
   Genes: 398511.4.3023_11.peg or 398511.4.749_10.peg
   MetaNetX MNXR1159

9. L-arogenate:2-oxoglutarate aminotransferase, EC 2.6.1.57
   L-Arogenate + Oxaloacetate <=> L-aspartate + Prephenate  (cytosol)
   Genes: 398511.4.1499_21.peg or 398511.4.2116_21.peg or 398511.4.3030_17_20.peg or 398511.4.3030_17_20.peg or 398511.4.3061_16_21.peg or 398511.4.3061_16_21.peg or 398511.4.3232_21.peg or 398511.4.3654_16_21.peg or 398511.4.3654_16_21.peg or 398511.4.900_21.peg
   MetaNetX MNXR8691

10. prephenate dehydratase, EC 4.2.1.51
   H+ + Prephenate => CO2 + H2O + keto-phenylpyruvate  (cytosol)
   Genes: 398511.4.2267_13.peg
   MetaNetX MNXR4404

11. Phenylalanine Transaminase, EC 2.6.1.1, 2.6.1.42, 2.6.1.5, 2.6.1.57, 2.6.1.58, 2.6.1.9
   2-Oxoglutarate + L-phenylalanine <=> L-glutamate + keto-phenylpyruvate  (cytosol)
   Genes: 398511.4.1499_21.peg or 398511.4.2116_21.peg or 398511.4.3030_17_20.peg or 398511.4.3030_17_20.peg or 398511.4.3061_16_21.peg or 398511.4.3061_16_21.peg or 398511.4.3232_21.peg or 398511.4.3654_16_21.peg or 398511.4.3654_16_21.peg or 398511.4.900_21.peg
   Rhea 25155; KEGG R00694; MetaNetX MNXR102631

12. 4-hydroxy-2-oxopentanoate aldolase, EC 4.1.3.39
   4-Hydroxy-2-oxopentanoate => Acetaldehyde + Pyruvate  (cytosol)
   Genes: g.1270.peg.1652 or g.1270.peg.1652
   MetaNetX MNXR2997

13. L-Phenylalanine Carboxy-Lyase, EC 4.1.1.28, 4.1.1.53
   H+ + L-phenylalanine => CO2 + 2-phenylethanamine  (cytosol)
   Genes: g.1270.peg.1987
   Rhea 19720; KEGG R00699; MetaNetX MNXR102650